One subsystem of Shewanella_hanedai_NWS_MAG_00004_testmultiplegenomes (TheMEMOLab/SalmonMicrobialGenomeAtlas_SMGA), a genome-scale metabolic model of Shewanella hanedai: 16 reactions and 20 genes.

- L-aspartate + ATP <-> 4-Phospho-L-aspartate + ADP in the cytosol. aspartate kinase (EC 2.7.2.4), encoded by Shewanella_hanedai_NWS_MAG_00004__testmultiplegenomes.RAST.CDS.2689 or Shewanella_hanedai_NWS_MAG_00004__testmultiplegenomes.RAST.CDS.1448 or Shewanella_hanedai_NWS_MAG_00004__testmultiplegenomes.RAST.CDS.2484 or Shewanella_hanedai_NWS_MAG_00004__testmultiplegenomes.RAST.CDS.1989 or Shewanella_hanedai_NWS_MAG_00004__testmultiplegenomes.RAST.CDS.1988.
- Choline sulfate + H2O -> Choline + H+ + sulfate in the cytosol. Choline sulfate sulfohydrolase (EC 3.1.6.6), encoded by Shewanella_hanedai_NWS_MAG_00004__testmultiplegenomes.RAST.CDS.1071.
- Choline + NAD+ -> betaine aldehyde + H+ + NADH in the cytosol. choline dehydrogenase (EC 1.1.1, 1.1.1.1), encoded by Shewanella_hanedai_NWS_MAG_00004__testmultiplegenomes.RAST.CDS.2184.
- Dihydrolipolprotein + NAD+ -> H+ + Lipoylprotein + NADH in the cytosol. glycine-cleavage complex (EC 1.8.1.4), encoded by Shewanella_hanedai_NWS_MAG_00004__testmultiplegenomes.RAST.CDS.2147.
- L-homoserine + NAD+ <-> L-Aspartate 4-semialdehyde + H+ + NADH in the cytosol. homoserine dehydrogenase (NADH), encoded by Shewanella_hanedai_NWS_MAG_00004__testmultiplegenomes.RAST.CDS.1988 or Shewanella_hanedai_NWS_MAG_00004__testmultiplegenomes.RAST.CDS.1989 or Shewanella_hanedai_NWS_MAG_00004__testmultiplegenomes.RAST.CDS.2484 or Shewanella_hanedai_NWS_MAG_00004__testmultiplegenomes.RAST.CDS.2689.
- L-homoserine + NADP+ <-> L-Aspartate 4-semialdehyde + H+ + NADPH in the cytosol. homoserine dehydrogenase (NADPH) (EC 1.1.1.3), encoded by Shewanella_hanedai_NWS_MAG_00004__testmultiplegenomes.RAST.CDS.2689 or Shewanella_hanedai_NWS_MAG_00004__testmultiplegenomes.RAST.CDS.2484 or Shewanella_hanedai_NWS_MAG_00004__testmultiplegenomes.RAST.CDS.1988 or Shewanella_hanedai_NWS_MAG_00004__testmultiplegenomes.RAST.CDS.1989.
- ATP + L-homoserine -> ADP + H+ + O-phosphonato-L-homoserine(2-) in the cytosol. homoserine kinase (EC 2.7.1.39), encoded by Shewanella_hanedai_NWS_MAG_00004__testmultiplegenomes.RAST.CDS.2688.
- 3-Phospho-D-glycerate + NAD+ <-> 3-phosphonatooxypyruvate(3-) + H+ + NADH in the cytosol. 3-Phospho-D-glycerateNAD+ 2-oxidoreductase, encoded by Shewanella_hanedai_NWS_MAG_00004__testmultiplegenomes.RAST.CDS.1723 or Shewanella_hanedai_NWS_MAG_00004__testmultiplegenomes.RAST.CDS.1099 or Shewanella_hanedai_NWS_MAG_00004__testmultiplegenomes.RAST.CDS.1535.
- H2O + O-Phospho-L-serine -> phosphate + L-serine in the cytosol. Phosphoserine Phosphatase (L-Serine) (EC 3.1.3.3), encoded by Shewanella_hanedai_NWS_MAG_00004__testmultiplegenomes.RAST.CDS.1574.
- L-serine + 5,6,7,8-Tetrahydrofolate -> Glycine + H2O + 5,10-Methylenetetrahydrofolate in the cytosol. glycine hydroxymethyltransferase, encoded by Shewanella_hanedai_NWS_MAG_00004__testmultiplegenomes.RAST.CDS.568.
- Acetyl-CoA + Glycine <-> L-2-amino-3-oxobutanoic acid + CoA in the cytosol. glycine C-acetyltransferase (EC 2.3.1.29, 2.3.1.37), encoded by Shewanella_hanedai_NWS_MAG_00004__testmultiplegenomes.RAST.CDS.856.
- L-threonine <-> Acetaldehyde + Glycine in the cytosol. Threonine Aldolase, encoded by Shewanella_hanedai_NWS_MAG_00004__testmultiplegenomes.RAST.CDS.662.
- Pyruvate + L-serine <-> L-alanine + 3-hydroxypyruvate in the cytosol. serine-pyruvate aminotransferase (EC 2.6.1.51), encoded by Shewanella_hanedai_NWS_MAG_00004__testmultiplegenomes.RAST.CDS.1449 or Shewanella_hanedai_NWS_MAG_00004__testmultiplegenomes.RAST.CDS.2586.
- L-Allo-threonine -> Acetaldehyde + Glycine in the cytosol. L-allo-Threonine Aldolase, encoded by Shewanella_hanedai_NWS_MAG_00004__testmultiplegenomes.RAST.CDS.662.
- NAD+ + L-threonine -> L-2-amino-3-oxobutanoic acid + H+ + NADH in the cytosol. L-threonine dehydrogenase (EC 1.1.1.103), encoded by Shewanella_hanedai_NWS_MAG_00004__testmultiplegenomes.RAST.CDS.857.
- L-threonine -> 2-Oxobutanoate + Ammonium in the cytosol. L-Threonine Deaminase (EC 4.3.1.19), encoded by Shewanella_hanedai_NWS_MAG_00004__testmultiplegenomes.RAST.CDS.2585.

Subsystem: Glycine, serine, alanine, and threonine metabolism